# ABC transporters - Sulfitobacter pontiacus
KEGG pathway spot02010
Organism: Sulfitobacter pontiacus (Prokaryotes > Bacteria > Alphaproteobacteria > Sulfitobacter)
The steps and any description are KEGG's general ones. This genome's genes are matched to them by orthology.
Only part of this genome's gene assignments is listed here.
Class: Environmental Information Processing > Membrane transport

The ATP-binding cassette (ABC) transporters form one of the largest known protein families, and are widespread in bacteria, archaea, and eukaryotes. They couple ATP hydrolysis to active transport of a wide variety of substrates such as ions, sugars, lipids, sterols, peptides, proteins, and drugs. The structure of a prokaryotic ABC transporter usually consists of three components; typically two integral membrane proteins each having six transmembrane segments, two peripheral proteins that bind and hydrolyze ATP, and a periplasmic (or lipoprotein) substrate-binding protein. Many of the genes for the three components form operons as in fact observed in many bacterial and archaeal genomes. On the other hand, in a typical eukaryotic ABC transporter, the membrane spanning protein and the ATP-binding protein are fused, forming a multi-domain protein with the membrane-spanning domain (MSD) and the nucleotide-binding domain (NBD).

Interactions and regulation (reference wiring, genes placed by orthology)
  Key: -> activation, -| inhibition, => induced expression, =| repressed expression, --- binding, -+- dissociation, ..> indirect effect, -/- lost interaction, ... state change.
  Orthophosphate is linked to the complex of G6548_10015 [pstB] + pstA + pstC (relation type not given)
  Tungstate is linked to G6548_00745 [tupC] (relation type not given)
  Nitrate/Nitrite/Cyanate is linked to G6548_02795 [nrtC] (relation type not given)
  Orthophosphoric monoester is linked to the complex of phnC + phnE + phnD (relation type not given)
  Capsular polysaccharide is linked to G6548_02420 [kpsT]/G6548_12690 [kpsT] (relation type not given)
  Thiamine is linked to G6548_02605 [thiQ] (relation type not given)
  Fe3+ is linked to the complex of G6548_09815 [afuC]/G6548_11045 [afuC] + G6548_09810 [afuB] (relation type not given)
  Molybdate is linked to the complex of modC + modB + modA (relation type not given)
  L-Amino acid is linked to the complex of G6548_13785 [aapP] + G6548_13795 [aapQ] (relation type not given)
  Lipoprotein is linked to G6548_06715 [lolC_E_F] (relation type not given)
  Putrescine is linked to G6548_01360 [potG] (relation type not given)
  L-Arginine/L-Ornithine is linked to G6548_16455 [aotP] (relation type not given)
  S-Methyl-L-cysteine is linked to the complex of G6548_09795 [yxeO] + G6548_09790 [yxeN] (relation type not given)
  Lipopolysaccharide is linked to the complex of lptB + lptG + lptF (relation type not given)
  Heme is linked to the complex of ccmA + ccmB (relation type not given)
  Maltose/Maltodextrin is linked to G6548_09200 [malK] (relation type not given)
  Betaine/Choline/L-Proline is linked to the complex of choV + choW (relation type not given)
  Betaine/Choline/L-Proline is linked to G6548_08685 [opuA] (relation type not given)
  Galactose oligosaccharide/Cyclomaltodextrin/Maltodextrin is linked to G6548_09200 [malK] (relation type not given)
  L-Valine/L-Leucine/L-Isoleucine is linked to the complex of G6548_00445 [livG] + G6548_15235 [livK] (relation type not given)
  Mannitol/D-Sorbitol is linked to G6548_09200 [malK] (relation type not given)
  D-Methionine is linked to G6548_06020 [metN] (relation type not given)
  Urea is linked to the complex of urtE + urtD + urtC + urtB + urtA (relation type not given)
  Dipeptide/Heme/5-Aminolevulinate is linked to G6548_07075 [dppA] (relation type not given)
  alpha,alpha-Trehalose/Maltose is linked to G6548_09200 [malK] (relation type not given)
  Fe(III)hydroxamate is linked to the complex of G6548_02835 [fhuD] + fhuB + G6548_02845 [fhuC] (relation type not given)
  Adenosine/Inosine/Uridine is linked to G6548_05830 [nupA] (relation type not given)
  Zinc cation is linked to the complex of G6548_07925 [znuC] + G6548_07935 [znuA] (relation type not given)
  D-Xylose is linked to the complex of G6548_01920 [xylG] + xylF (relation type not given)
  Biotin is linked to G6548_14625 [bioY] (relation type not given)
  Biotin is linked to G6548_14625 [bioY] (relation type not given)

Genes
  G6548_00445: ABC transporter ATP-binding protein [K01995]
  G6548_15235: ABC transporter substrate-binding protein [K01999]
  choV (G6548_07120): choline ABC transporter ATP-binding protein [K02000; EC 7.6.2.9]
  choW (G6548_07115): glycine betaine/proline transport system permease protein [K02001]
  G6548_09815: ABC transporter ATP-binding protein [K02010; EC 7.2.2.7]
  G6548_11045: ABC transporter ATP-binding protein [K02010; EC 7.2.2.7]
  G6548_09810: iron ABC transporter permease [K02011]
  modC (G6548_12630): molybdenum ABC transporter ATP-binding protein [K02017; EC 7.3.2.5]
  modB (G6548_12625): molybdate transport system permease protein [K02018]
  modA (G6548_12620): molybdate transport system substrate-binding protein [K02020]
  G6548_10015: phosphate ABC transporter ATP-binding protein [K02036; EC 7.3.2.1]
  pstC (G6548_10025): phosphate transport system permease protein [K02037]
  pstA (G6548_10020): phosphate transport system permease protein [K02038]
  phnC (G6548_03615): phosphonate ABC transporter ATP-binding protein [K02041; EC 7.3.2.2]
  phnC (G6548_07860): phosphonate ABC transporter ATP-binding protein [K02041; EC 7.3.2.2]
  phnE (G6548_03625): phosphonate transport system permease protein [K02042]
  phnE (G6548_03630): phosphonate transport system permease protein [K02042]
  phnE (G6548_07865): phosphonate transport system permease protein [K02042]
  phnE (G6548_07870): phosphonate transport system permease protein [K02042]
  phnD (G6548_03620): phosphonate transport system substrate-binding protein [K02044]
  phnD (G6548_07855): phosphonate transport system substrate-binding protein [K02044]
  G6548_02605: ATP-binding cassette domain-containing protein [K02062; EC 7.6.2.15]
  G6548_06020: ATP-binding cassette domain-containing protein [K02071]
  ccmA (G6548_07490): heme ABC exporter ATP-binding protein CcmA [K02193; EC 7.6.2.5]
  ccmB (G6548_07495): heme exporter protein B [K02194]
  ccmD (G6548_07505): heme exporter protein D [K02196]
  G6548_14625: biotin transporter BioY [K03523]
  G6548_08685: ABC transporter ATP-binding protein [K05847; EC 7.6.2.9]
  G6548_00745: ATP-binding cassette domain-containing protein [K06857; EC 7.3.2.6]
  lptB (G6548_01530): LPS export ABC transporter ATP-binding protein [K06861; EC 7.5.2.5]
  lptF (G6548_09730): lipopolysaccharide export system permease protein [K07091]
  G6548_02420: ABC transporter ATP-binding protein [K09689; EC 7.6.2.12]
  G6548_12690: ATP-binding cassette domain-containing protein [K09689; EC 7.6.2.12]
  G6548_06715: lipoprotein-releasing ABC transporter permease subunit [K09808]
  G6548_07935: zinc ABC transporter solute-binding protein [K09815]
  G6548_07925: metal ABC transporter ATP-binding protein [K09817; EC 7.2.2.20]
  G6548_13795: ABC transporter permease subunit [K09970]
  G6548_13785: amino acid ABC transporter ATP-binding protein [K09972; EC 7.4.2.1]
  G6548_16455: ATP-binding cassette domain-containing protein [K10025; EC 7.4.2.1]
  G6548_09200: ABC transporter ATP-binding protein [K10111; EC 7.5.2.-]
  xylF (G6548_01910): D-xylose transport system substrate-binding protein [K10543]
  G6548_01920: sugar ABC transporter ATP-binding protein [K10545; EC 7.5.2.10]
  G6548_02845: ATP-binding cassette domain-containing protein [K10829; EC 7.2.2.16]
  G6548_01360: ABC transporter ATP-binding protein [K11076; EC 7.6.2.16]
  G6548_12455: ABC transporter ATP-binding protein [K11085; EC 7.5.2.6]
  lptG (G6548_09725): lipopolysaccharide export system permease protein [K11720]
  urtA (G6548_05200): urea transport system substrate-binding protein [K11959]
  urtB (G6548_05205): urea transport system permease protein [K11960]
  urtC (G6548_05210): urea transport system permease protein [K11961]
  urtD (G6548_05215): urea transport system ATP-binding protein [K11962]
  urtE (G6548_05220): urea transport system ATP-binding protein [K11963]
  G6548_07075: ABC transporter substrate-binding protein [K12368]
  G6548_01775: ATP-binding cassette domain-containing protein [K12536]
  G6548_02795: ABC transporter ATP-binding protein [K15578; EC 7.3.2.4]
  G6548_09790: amino acid ABC transporter permease [K16962]
  G6548_09795: amino acid ABC transporter ATP-binding protein [K16963]
  G6548_02835: ABC transporter substrate-binding protein [K23227]
  fhuB (G6548_02840): ferric hydroxamate transport system permease protein [K23228]
  G6548_05830: ABC transporter ATP-binding protein [K23537]
